Organism: Blautia luti. Proteins placed by automatic annotation (unreviewed entries).

Sub-pathway: (4-hydroxyphenyl)pyruvate from prephenate (NAD(+) route)
Step 1 of 1: prephenate dehydrogenase (EC 1.3.1.12). Genes: tyrA (RSSSTS7063_01456, A0A564W7M5)
  prephenate + NAD(+) = 3-(4-hydroxyphenyl)pyruvate + CO2 + NADH [RHEA:13869]

Pathway: L-tyrosine biosynthesis (amino-acid biosynthesis) in Blautia luti.
